Organism: Eubacterium callanderi KIST612, genome GCF_000152245.2 (Clostridia); 1 of 7 orthologous groups of one pathway present.

- DotG, Type IVB secretion/DNA transfer system protein DotG/IcmE, contains pentapeptide repeats (COG1357): ELI_RS05065 (WP_013379463.1, 206 aa), ELI_RS05910 (WP_013379655.1, 216 aa)
Not found in this genome: DotC (COG6034), DotD (COG6035), DotE (COG6036), DotF (COG6037), DotH (COG6038), DotN (COG6039)

Pathway or system: Type IVB secretion/DNA transfer system.
